AGORA2 Klebsiella michiganensis FDAARGOS 66: Nitrogen metabolism
Organism: Klebsiella michiganensis FDAARGOS 66
3 reactions and 4 genes.
Reactions are grouped by the subsystem they have in other AGORA2 strains.

- 16 ATP + 8 Reduced ferredoxin + 16 Water + 2 Nitrogen => 16 ADP + 8 Oxidized ferredoxin + 2 Hydrogen + 12 proton + 4 Ammonium + 16 hydrogenphosphate in the cytoplasm. Nitrogenase (EC 1.19.6.1), encoded by Klebsiella_michiganensis_FDAARGOS_66__.RAST.CDS.5840 or Klebsiella_michiganensis_FDAARGOS_66__.RAST.CDS.5841 or Klebsiella_michiganensis_FDAARGOS_66__.RAST.CDS.5839.
- Nicotinamide adenine dinucleotide - reduced + 2 Nitric oxide + 2 O2 => proton + Nicotinamide adenine dinucleotide + 2 Nitrate in the cytoplasm. nitric oxide dioxygenase (EC 1.14.12.17), encoded by Klebsiella_michiganensis_FDAARGOS_66__.RAST.CDS.6372.
- Nicotinamide adenine dinucleotide phosphate - reduced + 2 Nitric oxide + 2 O2 => proton + Nicotinamide adenine dinucleotide phosphate + 2 Nitrate in the cytoplasm. nitric oxide dioxygenase (EC 1.14.12.17), encoded by Klebsiella_michiganensis_FDAARGOS_66__.RAST.CDS.6372.